Organism: Acanthopleuribacter pedis. Proteins placed by automatic annotation (unreviewed entries).

Sub-pathway: glutathione from L-cysteine and L-glutamate
Step 2 of 2: glutathione synthase (EC 6.3.2.3). Genes: gshB (J3U88_18680, A0A8J7QB97)
  gamma-L-glutamyl-L-cysteine + glycine + ATP = glutathione + ADP + phosphate + H(+) [RHEA:13557]

Pathway: glutathione biosynthesis (sulfur metabolism) in Acanthopleuribacter pedis.
